A KEGG organism pathway
Organism: Actomonas aquatica (Prokaryotes > Bacteria > Verrucomicrobiota > Actomonas)
The steps and any description are KEGG's general ones. This genome's genes are matched to them by orthology.

## Interactions and regulation (reference wiring, genes placed by orthology)
Orthophosphate is linked to K1X11_014995 [phoR] (relation type not given).
K1X11_014995 [phoR] activates K1X11_015000 [phoB] and K1X11_001975 [phoB1]/K1X11_023210 [phoB1] by phosphorylation.
K1X11_015000 [phoB] induces expression of K1X11_014075 [ALP].
K1X11_001975 [phoB1]/K1X11_023210 [phoB1] induces expression of K1X11_014075 [ALP] and K1X11_015785 [phoD] group (K1X11_015785 [phoD], K1X11_018860 [phoD], K1X11_021915 [phoD], K1X11_022235 [phoD]).
K1X11_011465 [cpxR] induces expression of K1X11_001715 [degP]/K1X11_001720 [degP]/K1X11_019100 [degP].
glnD activates K1X11_010015 [glnB]/K1X11_022095 [glnB].
Zinc cation/Lead is linked to K1X11_019705 [zraS] (relation type not given).
K1X11_017005 [ntrX] induces expression of K1X11_021280 [nifA].
rpoN induces expression of K1X11_009050 [pilA].
The complex of K1X11_007730 [cheA]/K1X11_008390 [cheA] + K1X11_004330 [mcp] group (K1X11_004330 [mcp], K1X11_007230 [mcp], K1X11_008400 [mcp], K1X11_008530 [mcp], K1X11_015530 [mcp], K1X11_019065 [mcp], K1X11_019175 [mcp], K1X11_019325 [mcp], K1X11_020430 [mcp], K1X11_020470 [mcp], K1X11_021655 [mcp], K1X11_022600 [mcp]) + K1X11_007735 [cheW]/K1X11_008395 [cheW] activates K1X11_002175 [cheY] group (K1X11_002175 [cheY], K1X11_008385 [cheY], K1X11_008405 [cheY], K1X11_017820 [cheY]) and cheB/K1X11_007700 [cheB] by phosphorylation.
cheB/K1X11_007700 [cheB] inhibits K1X11_004330 [mcp] group by demethylation.
K1X11_007695 [cheR]/K1X11_008415 [cheR] activates K1X11_004330 [mcp] group by methylation.

## Genes
K1X11_000465: zinc D-Ala-D-Ala dipeptidase [K08641; EC 3.4.13.22]
K1X11_000705: cytochrome bd ubiquinol oxidase subunit II [K00426; EC 7.1.1.7]
K1X11_000710: cytochrome bd ubiquinol oxidase subunit I [K00425; EC 7.1.1.7]
K1X11_001695: polysaccharide biosynthesis/export protein [K01991]
K1X11_001715: serine protease Do [K04771; EC 3.4.21.107]
K1X11_001720: serine protease Do [K04771; EC 3.4.21.107]
K1X11_001975: two-component system, OmpR family, alkaline phosphatase synthesis response regulator PhoP [K07658]
K1X11_002085: two-component system, NarL family, response regulator DevR [K07695]
K1X11_002175: two-component system, chemotaxis family, chemotaxis protein CheY [K03413]
K1X11_002920: outer membrane protein [K12340]
K1X11_003355: polysaccharide biosynthesis/export protein [K01991]
K1X11_004330: methyl-accepting chemotaxis protein [K03406]
K1X11_004490: two-component system, response regulator PhcR [K19622]
K1X11_005785: outer membrane protein [K12340]
rpoN (K1X11_006005): RNA polymerase factor sigma-54 [K03092]
K1X11_006090: cytochrome c oxidase cbb3-type subunit II [K00405]
K1X11_006095: cytochrome c oxidase cbb3-type subunit I [K00404; EC 7.1.1.9]
K1X11_006875: outer membrane protein [K12340]
K1X11_006970: phosphate transport system substrate-binding protein [K02040]
K1X11_006980: phosphate transport system substrate-binding protein [K02040]
K1X11_007230: methyl-accepting chemotaxis protein [K03406]
glnD (K1X11_007510): [protein-PII] uridylyltransferase [K00990; EC 2.7.7.59]
K1X11_007695: chemotaxis protein methyltransferase CheR [K00575; EC 2.1.1.80]
K1X11_007700: two-component system, chemotaxis family, protein-glutamate methylesterase/glutaminase [K03412; EC 3.1.1.61, 3.5.1.44]
K1X11_007730: two-component system, chemotaxis family, sensor kinase CheA [K03407; EC 2.7.13.3]
K1X11_007735: purine-binding chemotaxis protein CheW [K03408]
K1X11_007875: flagellin [K02406]
K1X11_007880: flagellin [K02406]
K1X11_007930: two-component system, NtrC family, response regulator AtoC [K07714]
K1X11_008385: two-component system, chemotaxis family, chemotaxis protein CheY [K03413]
K1X11_008390: two-component system, chemotaxis family, sensor kinase CheA [K03407; EC 2.7.13.3]
K1X11_008395: purine-binding chemotaxis protein CheW [K03408]
K1X11_008400: methyl-accepting chemotaxis protein [K03406]
K1X11_008405: two-component system, chemotaxis family, chemotaxis protein CheY [K03413]
cheB (K1X11_008410): chemotaxis-specific protein-glutamate methyltransferase CheB [K03412; EC 3.1.1.61, 3.5.1.44]
K1X11_008415: chemotaxis protein methyltransferase CheR [K00575; EC 2.1.1.80]
K1X11_008490: heme a synthase [K02259; EC 1.17.99.9]
K1X11_008530: methyl-accepting chemotaxis protein [K03406]
K1X11_008555: two-component system, cell cycle sensor histidine kinase and response regulator CckA [K13587; EC 2.7.13.3]
K1X11_009050: type IV pilus assembly protein PilA [K02650]
K1X11_009335: membrane fusion protein, copper/silver efflux system [K07798]
K1X11_009340: copper/silver efflux system protein [K07787]
K1X11_010015: nitrogen regulatory protein P-II 1 [K04751]
K1X11_011105: two-component system, NtrC family, response regulator AlgB [K11384]
K1X11_011120: two-component system, chemotaxis family, sensor kinase Cph1 [K11354; EC 2.7.13.3]
K1X11_011265: outer membrane protein [K12340]
K1X11_011465: two-component system, OmpR family, response regulator CpxR [K07662]
K1X11_011605: sodium transport system permease protein [K09696]
K1X11_011610: sodium transport system ATP-binding protein [K09697; EC 7.2.2.4]
K1X11_012630: two-component system, NarL family, nitrate/nitrite response regulator NarP [K07685]
K1X11_013235: transmembrane sensor [K07165]
K1X11_013250: transmembrane sensor [K07165]
K1X11_013610: endoglucanase [K01179; EC 3.2.1.4]
K1X11_013875: RNA polymerase sigma factor FliA [K02405]
K1X11_014075: alkaline phosphatase [K01077; EC 3.1.3.1]
K1X11_014515: low molecular weight protein-tyrosine phosphatase [K25307; EC 3.1.3.48]
K1X11_014760: outer membrane protein [K12340]
K1X11_014770: membrane fusion protein, multidrug efflux system [K07799]
K1X11_014995: two-component system, OmpR family, phosphate regulon sensor histidine kinase PhoR [K07636; EC 2.7.13.3]
K1X11_015000: two-component system, OmpR family, phosphate regulon response regulator PhoB [K07657]
K1X11_015320: outer membrane protein [K12340]
K1X11_015530: methyl-accepting chemotaxis protein [K03406]
K1X11_015735: transmembrane sensor [K07165]
K1X11_015785: alkaline phosphatase D [K01113; EC 3.1.3.1]
K1X11_016050: low molecular weight protein-tyrosine phosphatase [K25307; EC 3.1.3.48]
K1X11_016135: outer membrane protein [K12340]
K1X11_016895: endoglucanase [K01179; EC 3.2.1.4]
K1X11_017005: two-component system, NtrC family, nitrogen regulation response regulator NtrX [K13599]
K1X11_017820: two-component system, chemotaxis family, chemotaxis protein CheY [K03413]
K1X11_018410: two-component system, NarL family, response regulator DevR [K07695]
K1X11_018840: endoglucanase [K01179; EC 3.2.1.4]
K1X11_018860: alkaline phosphatase D [K01113; EC 3.1.3.1]
K1X11_019065: methyl-accepting chemotaxis protein [K03406]
K1X11_019100: serine protease Do [K04771; EC 3.4.21.107]
K1X11_019175: methyl-accepting chemotaxis protein [K03406]
K1X11_019325: methyl-accepting chemotaxis protein [K03406]
K1X11_019335: two-component system, NarL family, response regulator DevR [K07695]
K1X11_019545: two-component system, cell cycle response regulator CpdR [K13589]
K1X11_019705: two-component system, NtrC family, sensor histidine kinase HydH [K07709; EC 2.7.13.3]
K1X11_020350: polysaccharide biosynthesis/export protein [K01991]
K1X11_020430: methyl-accepting chemotaxis protein [K03406]
K1X11_020470: methyl-accepting chemotaxis protein [K03406]
K1X11_021040: TRAP-type transport system periplasmic protein [K11688]
K1X11_021045: TRAP-type transport system small permease protein [K11689]
K1X11_021050: TRAP-type transport system large permease protein [K11690]
K1X11_021150: transmembrane sensor [K07165]
K1X11_021215: outer membrane protein [K12340]
K1X11_021280: Nif-specific regulatory protein [K02584]
ccoN (K1X11_021330): cytochrome-c oxidase, cbb3-type subunit I [K15862; EC 7.1.1.9]
K1X11_021340: cytochrome c oxidase cbb3-type subunit III [K00406]
dnaA (K1X11_021435): chromosomal replication initiator protein DnaA [K02313]
K1X11_021655: methyl-accepting chemotaxis protein [K03406]
K1X11_021915: alkaline phosphatase D [K01113; EC 3.1.3.1]
K1X11_021950: glutamine synthetase [K01915; EC 6.3.1.2]
K1X11_022095: nitrogen regulatory protein P-II 1 [K04751]
K1X11_022195: polysaccharide biosynthesis/export protein [K01991]
K1X11_022235: alkaline phosphatase D [K01113; EC 3.1.3.1]
K1X11_022455: phosphate transport system substrate-binding protein [K02040]
K1X11_022510: RNA polymerase sigma factor FliA [K02405]
K1X11_022515: chemotaxis protein MotA [K02556]
csrA (K1X11_022580): carbon storage regulator CsrA [K03563]
K1X11_022600: methyl-accepting chemotaxis protein [K03406]
K1X11_023140: endoglucanase [K01179; EC 3.2.1.4]
K1X11_023160: two-component system, sensor histidine kinase and response regulator FitF [K19616; EC 2.7.13.3]
K1X11_023210: two-component system, OmpR family, alkaline phosphatase synthesis response regulator PhoP [K07658]
K1X11_023355: outer membrane protein [K12340]

## Compounds on the reference map, across all species
Oxygen; Orthophosphate; Pyruvate; L-Glutamate; D-Glucose; Manganese; Oxaloacetate; Zinc cation; Succinate; L-Aspartate; L-Glutamine; Copper; Nitrite; D-Glucose 6-phosphate; Fumarate; (S)-Malate; Citrate; Acetoacetate; CO; Potassium cation; Nitrate; Hydrogen; Nickel; Magnesium cation; Ubiquinone; Nitric oxide; L-Noradrenaline; Nitrogen; L-Adrenaline; Menaquinone; L-Fucose; Trimethylamine N-oxide; Bacitracin; Tetrathionate; (3R)-3-Hydroxydodecanoyl-[acyl-carrier protein]; 2-Demethylmenaquinone; Fe-enterobactin; Vancomycin; Lead; Polymyxin B; N-(3-(S)-Hydroxybutyryl)homoserine lactone; 3-Hydroxy-palmitic acid methyl ester; Ramoplanin A2; Colistin sulfate; Fe3+; AI-2; 3',5'-Cyclic diGMP; CAI-1; 12-Methyltetradecanoic acid; cis-11-Methyl-2-dodecenoic acid; AIP-1; CSP; AIP-2; AIP-3; AIP-4; AgrD1 peptide

This pathway is Two-component system - Actomonas aquatica.
KEGG pathway aaqw02020
Class: Environmental Information Processing > Signal transduction

Two-component signal transduction systems enable bacteria to sense, respond, and adapt to changes in their environment or in their intracellular state. Each two-component system consists of a sensor protein-histidine kinase (HK) and a response regulator (RR). In the prototypical two-component pathway, the sensor HK phosphorylates its own conserved His residue in response to a signal(s) in the environment. Subsequently, the phosphoryl group of HK is transferred onto a specific Asp residue on the RR. The activated RR can then effect changes in cellular physiology, often by regulating gene expression. Two-component pathways thus often enable cells to sense and respond to stimuli by inducing changes in transcription.

## Related pathways
Oxidative phosphorylation; Peptidoglycan biosynthesis; Nitrogen metabolism; Bacterial chemotaxis; Flagellar assembly; Bacterial secretion system
